Regulon: AT1G69570 targets (part 1 of 2)
Species: Arabidopsis thaliana
Database: PlantRegMap

Targets with a motif in open or footprinted chromatin (3272):
4CL3, 4CL5, A/N-InvC, A/N-InvD, AAE13, AAE17, AAE2, AAP3, AAP5, AAR3, ABC1, ABCA1, ABCB13, ABCB15, ABCB21, ABCB27, ABCB6, ABCC4, ABCD1, ABCF4, ABCI10, ABCI17, ABCI7, ABF2, ABO3,
ABO5, ACA4, ACBP3, ACHT4, ACHT5, ACO2, ACR1, ACR10, ACR8, ACS10, ACT3, ACT7, ACT8, ACX1, ACX5, ADA2B, ADC2, ADF5, ADG1, ADR1, ADR1-L1, AFP2, AGD1, AGD6, AGD9,
AGG3, AGL15, AGL16, AGL17, AGL31, AGL6, AGL65, AGL71, AGL8, AGL80, AGO2, AGO7, AGP1, AGP18, AGP3, AGP9, AGT, AGT3, AIL7, AKINBETA1, AKR4C8, AL4, AL6, AL7, ALA1,
ALA3, ALAAT2, ALATS, ALDH10A8, ALDH2B4, ALDH3H1, ALE2, ALG3, ALIS1, ALMT9, alpha-ADR, ALY2, AMT1;2, ANAC087, ANL2, ANT, AOS, AP19, AP2, AP4.3A, APC11, APC3, APE2, APEM9, APG9,
APR2, APRL6, APRL7, APS2, APT3, ARA1, ARA12, ARAC5, ARF10, ARF11, ARF17, ARF19, ARF2, ARF4, ARF6, ARGAH2, ARLA1C, ARO2, ARP7, ARR6, ARR7, ARR9, ARSK1, AS1, ASD1,
ASE1, ASE2, ASG1, ASHH3, ASL1, ASL9, ASP1, AT-HSFB2B, AT-P4H-1, AT1G01240, AT1G01300, AT1G01670, AT1G01840, AT1G01980, AT1G02260, AT1G02290, AT1G02300, AT1G02380, AT1G02391, AT1G02890, AT1G03100, AT1G03103, AT1G03220, AT1G03260, AT1G03270,
AT1G03400, AT1G03590, AT1G03730, AT1G03830, AT1G03960, AT1G04330, AT1G04340, AT1G04350, AT1G04650, AT1G04930, AT1G04945, AT1G04985, AT1G04990, AT1G05140, AT1G05150, AT1G05350, AT1G05380, AT1G05562, AT1G05894, AT1G05910, AT1G06050, AT1G06060, AT1G06120, AT1G06148, AT1G06420,
AT1G06475, AT1G06590, AT1G06610, AT1G06650, AT1G06690, AT1G06700, AT1G06900, AT1G06990, AT1G07128, AT1G07200, AT1G07210, AT1G07220, AT1G07270, AT1G07660, AT1G07760, AT1G07990, AT1G08035, AT1G08040, AT1G08400, AT1G08410, AT1G09060, AT1G09290, AT1G09460, AT1G09620, AT1G09645,
AT1G09665, AT1G09710, AT1G09980, AT1G09995, AT1G10120, AT1G10220, AT1G10650, AT1G10690, AT1G10730, AT1G10820, AT1G10850, AT1G10865, AT1G10900, AT1G11100, AT1G11112, AT1G11120, AT1G11160, AT1G11170, AT1G11390, AT1G11410, AT1G11670, AT1G11880, AT1G12120, AT1G12330, AT1G12380,
AT1G12451, AT1G12500, AT1G12845, AT1G12870, AT1G13030, AT1G13040, AT1G13195, AT1G13240, AT1G13360, AT1G13470, AT1G13510, AT1G13820, AT1G13880, AT1G13930, AT1G13940, AT1G14020, AT1G14180, AT1G14185, AT1G14200, AT1G14205, AT1G14270, AT1G14460, AT1G14640, AT1G14910, AT1G15090,
AT1G15290, AT1G15370, AT1G15400, AT1G15430, AT1G15490, AT1G15650, AT1G15757, AT1G15760, AT1G15800, AT1G15810, AT1G15890, AT1G15970, AT1G16170, AT1G16180, AT1G16445, AT1G16760, AT1G16858, AT1G16860, AT1G17080, AT1G17145, AT1G17340, AT1G17520, AT1G17665, AT1G18415, AT1G18440,
AT1G18470, AT1G18740, AT1G18745, AT1G18850, AT1G18900, AT1G18910, AT1G19010, AT1G19430, AT1G19485, AT1G19490, AT1G19660, AT1G19835, AT1G19880, AT1G19930, AT1G19970, AT1G19980, AT1G20015, AT1G20120, AT1G20170, AT1G20180, AT1G20380, AT1G20500, AT1G20875, AT1G21000, AT1G21200,
AT1G21350, AT1G21610, AT1G21660, AT1G21738, AT1G21740, AT1G21830, AT1G22160, AT1G22403, AT1G22490, AT1G22520, AT1G22651, AT1G22810, AT1G22900, AT1G22910, AT1G23330, AT1G24010, AT1G24040, AT1G24050, AT1G24256, AT1G24320, AT1G24330, AT1G24440, AT1G24510, AT1G25240, AT1G25275,
AT1G25400, AT1G25570, AT1G26515, AT1G26620, AT1G26640, AT1G26650, AT1G26740, AT1G26750, AT1G26771, AT1G26800, AT1G26850, AT1G27120, AT1G27290, AT1G27330, AT1G27350, AT1G27430, AT1G27670, AT1G27890, AT1G27900, AT1G28000, AT1G28190, AT1G28400, AT1G28410, AT1G28500, AT1G28580,
AT1G28660, AT1G29160, AT1G29195, AT1G29290, AT1G29357, AT1G29660, AT1G29810, AT1G29820, AT1G29980, AT1G30020, AT1G30080, AT1G30170, AT1G30280, AT1G30320, AT1G30440, AT1G30730, AT1G30740, AT1G30800, AT1G31410, AT1G31850, AT1G31935, AT1G31940, AT1G32670, AT1G32740, AT1G33230,
AT1G33260, AT1G33420, AT1G33780, AT1G33970, AT1G34630, AT1G35190, AT1G35255, AT1G35430, AT1G35490, AT1G35560, AT1G44810, AT1G45010, AT1G45015, AT1G45160, AT1G45165, AT1G45170, AT1G45180, AT1G45207, AT1G45332, AT1G47380, AT1G47497, AT1G47900, AT1G47970, AT1G48040, AT1G48080,
AT1G48100, AT1G48170, AT1G48745, AT1G48960, AT1G49140, AT1G49150, AT1G49200, AT1G49220, AT1G49245, AT1G49590, AT1G49610, AT1G49640, AT1G49740, AT1G49790, AT1G49840, AT1G49850, AT1G49900, AT1G50040, AT1G50450, AT1G50650, AT1G50770, AT1G50930, AT1G51350, AT1G51400, AT1G51550,
AT1G51570, AT1G51610, AT1G51650, AT1G52180, AT1G52342, AT1G52855, AT1G53039, AT1G53080, AT1G53345, AT1G53380, AT1G53440, AT1G53541, AT1G53542, AT1G53543, AT1G53635, AT1G53950, AT1G53970, AT1G53980, AT1G54120, AT1G54200, AT1G54217, AT1G54730, AT1G54740, AT1G55090, AT1G55340,
AT1G55360, AT1G55475, AT1G55760, AT1G56130, AT1G56500, AT1G56520, AT1G56530, AT1G56612, AT1G56660, AT1G56720, AT1G58220, AT1G58400, AT1G58590, AT1G60000, AT1G60070, AT1G60160, AT1G60230, AT1G60240, AT1G60340, AT1G60610, AT1G60670, AT1G60890, AT1G60970, AT1G61100, AT1G61240,
AT1G61350, AT1G61610, AT1G61890, AT1G62045, AT1G62050, AT1G62310, AT1G62790, AT1G62870, AT1G62970, AT1G63290, AT1G63420, AT1G63430, AT1G63855, AT1G63950, AT1G64210, AT1G64583, AT1G64610, AT1G65010, AT1G65510, AT1G66090, AT1G66173, AT1G66430, AT1G66890, AT1G67050, AT1G67060,
AT1G67210, AT1G67250, AT1G67365, AT1G67460, AT1G67470, AT1G67720, AT1G67785, AT1G67792, AT1G67930, AT1G68160, AT1G68220, AT1G68340, AT1G68360, AT1G68430, AT1G68440, AT1G68500, AT1G68552, AT1G68660, AT1G68710, AT1G68780, AT1G68845, AT1G68860, AT1G68920, AT1G69130, AT1G69170,
AT1G69250, AT1G69360, AT1G69580, AT1G69790, AT1G69910, AT1G70200, AT1G70220, AT1G70590, AT1G70640, AT1G70740, AT1G70750, AT1G70810, AT1G70900, AT1G71020, AT1G71070, AT1G71110, AT1G71170, AT1G71410, AT1G71530, AT1G71691, AT1G71870, AT1G71970, AT1G72140, AT1G72160, AT1G72170,
AT1G72175, AT1G72500, AT1G72740, AT1G72780, AT1G73130, AT1G73400, AT1G73430, AT1G73490, AT1G73760, AT1G73770, AT1G73850, AT1G73950, AT1G73980, AT1G74010, AT1G74300, AT1G74410, AT1G74470, AT1G74510, AT1G74580, AT1G74780, AT1G74800, AT1G74860, AT1G74940, AT1G74990, AT1G75060,
AT1G75230, AT1G75400, AT1G75650, AT1G75810, AT1G75860, AT1G75870, AT1G75890, AT1G76065, AT1G76185, AT1G76480, AT1G76550, AT1G76660, AT1G76700, AT1G76820, AT1G76830, AT1G76880, AT1G76892, AT1G76994, AT1G77060, AT1G77090, AT1G77093, AT1G77230, AT1G77250, AT1G77260, AT1G77290,
AT1G77460, AT1G77500, AT1G77550, AT1G77560, AT1G77570, AT1G77580, AT1G77620, AT1G77680, AT1G77770, AT1G77800, AT1G77880, AT1G77890, AT1G77992, AT1G78200, AT1G78460, AT1G78480, AT1G78790, AT1G78880, AT1G78882, AT1G78890, AT1G79020, AT1G79080, AT1G79240, AT1G79870, AT1G79970,
AT1G79990, AT1G80060, AT1G80170, AT1G80700, AT1G80745, AT1G80831, AT1G80865, AT1G80870, AT1G80940, AT2G01130, AT2G01210, AT2G01480, AT2G01600, AT2G02060, AT2G02170, AT2G02970, AT2G03140, AT2G03290, AT2G03505, AT2G03640, AT2G03810, AT2G04039, AT2G04865, AT2G05060, AT2G05160,
AT2G05752, AT2G05755, AT2G05760, AT2G05910, AT2G05920, AT2G07180, AT2G07739, AT2G07764, AT2G10940, AT2G13660, AT2G14045, AT2G14290, AT2G14870, AT2G14880, AT2G15730, AT2G15830, AT2G16250, AT2G16380, AT2G16460, AT2G16660, AT2G16930, AT2G17060, AT2G17150, AT2G17280, AT2G17300,
AT2G17630, AT2G17695, AT2G17787, AT2G17990, AT2G18162, AT2G18240, AT2G18600, AT2G18630, AT2G18740, AT2G18750, AT2G18780, AT2G18860, AT2G18890, AT2G18910, AT2G19310, AT2G19460, AT2G19572, AT2G19700, AT2G19710, AT2G19780, AT2G19790, AT2G20050, AT2G20080, AT2G20100, AT2G20142,
AT2G20320, AT2G20480, AT2G20495, AT2G20562, AT2G21185, AT2G21188, AT2G21190, AT2G21640, AT2G21690, AT2G21700, AT2G22122, AT2G22220, AT2G22230, AT2G22270, AT2G22426, AT2G22760, AT2G23093, AT2G23118, AT2G23120, AT2G23370, AT2G23680, AT2G23780, AT2G23790, AT2G23820, AT2G23830,
AT2G23950, AT2G24140, AT2G24230, AT2G24285, AT2G24360, AT2G24370, AT2G24380, AT2G24390, AT2G24440, AT2G24530, AT2G24755, AT2G25070, AT2G25430, AT2G25480, AT2G25730, AT2G25737, AT2G26160, AT2G26450, AT2G26600, AT2G26690, AT2G26730, AT2G27228, AT2G27389, AT2G27770, AT2G28140,
AT2G28660, AT2G28770, AT2G29020, AT2G29430, AT2G29500, AT2G29520, AT2G29679, AT2G29930, AT2G29995, AT2G30120, AT2G30160, AT2G30350, AT2G30700, AT2G30840, AT2G30945, AT2G30960, AT2G31090, AT2G31210, AT2G31335, AT2G31490, AT2G32040, AT2G32070, AT2G32280, AT2G32320, AT2G32430,
AT2G32788, AT2G32905, AT2G33000, AT2G33250, AT2G33360, AT2G33390, AT2G33410, AT2G33435, AT2G33509, AT2G33510, AT2G33620, AT2G33793, AT2G34110, AT2G34140, AT2G34186, AT2G34480, AT2G34510, AT2G34590, AT2G34750, AT2G34990, AT2G35040, AT2G35050, AT2G35155, AT2G35640, AT2G35790,
AT2G35840, AT2G35880, AT2G35920, AT2G35945, AT2G36170, AT2G36220, AT2G36280, AT2G36290, AT2G36300, AT2G36350, AT2G36500, AT2G36540, AT2G37035, AT2G37110, AT2G37530, AT2G37950, AT2G38070, AT2G38250, AT2G38330, AT2G38365, AT2G38450, AT2G38610, AT2G38730, AT2G38970, AT2G39260,
AT2G39270, AT2G39280, AT2G39390, AT2G39400, AT2G39410, AT2G39725, AT2G40113, AT2G40510, AT2G40520, AT2G40860, AT2G41040, AT2G41090, AT2G41250, AT2G41330, AT2G41905, AT2G42080, AT2G42130, AT2G42140, AT2G42230, AT2G42240, AT2G42300, AT2G42365, AT2G42670, AT2G43110, AT2G43120,
AT2G43160, AT2G43210, AT2G43340, AT2G43386, AT2G43500, AT2G43720, AT2G43990, AT2G44070, AT2G44090, AT2G44220, AT2G44310, AT2G44430, AT2G44600, AT2G44730, AT2G44735, AT2G44760, AT2G44940, AT2G45161, AT2G45220, AT2G45290, AT2G45520, AT2G45530, AT2G45540, AT2G45630, AT2G46000,
AT2G46150, AT2G46200, AT2G46308, AT2G46495, AT2G47050, AT2G47560, AT2G47850, AT2G47950, AT2G48000, AT3G01185, AT3G01210, AT3G01270, AT3G01310, AT3G01380, AT3G01435, AT3G01820, AT3G01830, AT3G01850, AT3G01860, AT3G01890, AT3G02300, AT3G02330, AT3G02340, AT3G02360, AT3G02880,
AT3G03060, AT3G03240, AT3G03280, AT3G03770, AT3G03940, AT3G04040, AT3G04180, AT3G04181, AT3G04350, AT3G04500, AT3G04550, AT3G04590, AT3G04760, AT3G04850, AT3G04890, AT3G05050, AT3G05165, AT3G05180, AT3G05220, AT3G05270, AT3G05400, AT3G05425, AT3G05430, AT3G05500, AT3G05525,
AT3G05700, AT3G05900, AT3G05936, AT3G06142, AT3G06145, AT3G06330, AT3G06410, AT3G06480, AT3G06620, AT3G06660, AT3G06750, AT3G07110, AT3G07210, AT3G07230, AT3G07320, AT3G07340, AT3G07500, AT3G07510, AT3G07540, AT3G07550, AT3G07565, AT3G07660, AT3G07760, AT3G07810, AT3G07870,
AT3G07940, AT3G08600, AT3G08620, AT3G08650, AT3G09000, AT3G09030, AT3G09035, AT3G09080, AT3G09085, AT3G09100, AT3G09180, AT3G09440, AT3G09980, AT3G10240, AT3G10330, AT3G10526, AT3G10610, AT3G10630, AT3G10760, AT3G10910, AT3G10912, AT3G10930, AT3G11415, AT3G11591, AT3G11600,
AT3G11720, AT3G11740, AT3G11760, AT3G12050, AT3G12150, AT3G12620, AT3G12640, AT3G12710, AT3G12730, AT3G12840, AT3G13062, AT3G13180, AT3G13190, AT3G13224, AT3G13310, AT3G13403, AT3G13404, AT3G13440, AT3G13480, AT3G13560, AT3G13686, AT3G13780, AT3G13800, AT3G13990, AT3G14100,
AT3G14172, AT3G14185, AT3G14205, AT3G14840, AT3G14860, AT3G14910, AT3G15070, AT3G15260, AT3G15350, AT3G15380, AT3G15460, AT3G15610, AT3G15630, AT3G15740, AT3G15750, AT3G15890, AT3G15980, AT3G16180, AT3G17100, AT3G17710, AT3G18640, AT3G18773, AT3G19030, AT3G19100, AT3G19390,
AT3G19540, AT3G19560, AT3G20300, AT3G20340, AT3G20510, AT3G20720, AT3G20760, AT3G20820, AT3G20898, AT3G21000, AT3G21140, AT3G21215, AT3G21295, AT3G21690, AT3G21770, AT3G21810, AT3G22070, AT3G22104, AT3G22150, AT3G22275, AT3G22415, AT3G22421, AT3G22440, AT3G23175, AT3G23325,
AT3G23470, AT3G23550, AT3G23690, AT3G23900, AT3G24020, AT3G24100, AT3G24535, AT3G24610, AT3G25460, AT3G25470, AT3G25590, AT3G25640, AT3G25700, AT3G25727, AT3G25870, AT3G25910, AT3G26010, AT3G26020, AT3G26340, AT3G26470, AT3G26700, AT3G26935, AT3G27150, AT3G27210, AT3G27290,
AT3G27330, AT3G27340, AT3G27540, AT3G27630, AT3G27990, AT3G28140, AT3G28580, AT3G28695, AT3G28700, AT3G28900, AT3G29170, AT3G29230, AT3G30380, AT3G44010, AT3G44020, AT3G44170, AT3G44330, AT3G44440, AT3G44800, AT3G45730, AT3G45820, AT3G45830, AT3G46110, AT3G47010, AT3G47020,
AT3G47040, AT3G47200, AT3G47210, AT3G47250, AT3G47400, AT3G47543, AT3G47550, AT3G47630, AT3G47680, AT3G47830, AT3G48030, AT3G48080, AT3G48240, AT3G48390, AT3G48460, AT3G48480, AT3G48980, AT3G49210, AT3G49220, AT3G49350, AT3G49645, AT3G49725, AT3G49796, AT3G49810, AT3G49930,
AT3G50340, AT3G50370, AT3G50620, AT3G50751, AT3G50810, AT3G51110, AT3G51120, AT3G51320, AT3G51325, AT3G51370, AT3G51632, AT3G51660, AT3G51980, AT3G51990, AT3G52110, AT3G52240, AT3G52250, AT3G52330, AT3G52360, AT3G52520, AT3G52900, AT3G52990, AT3G53190, AT3G53220, AT3G53470,
AT3G53680, AT3G53740, AT3G53850, AT3G53940, AT3G54120, AT3G54150, AT3G54160, AT3G54390, AT3G54410, AT3G54440, AT3G54760, AT3G54790, AT3G54970, AT3G54980, AT3G55470, AT3G55490, AT3G55640, AT3G56210, AT3G56370, AT3G56410, AT3G56600, AT3G56760, AT3G56900, AT3G56930, AT3G57000,
AT3G57380, AT3G57400, AT3G57450, AT3G57470, AT3G57570, AT3G57710, AT3G57740, AT3G57900, AT3G57910, AT3G57930, AT3G57940, AT3G57990, AT3G58020, AT3G58640, AT3G58760, AT3G59052, AT3G59110, AT3G59150, AT3G59250, AT3G59260, AT3G59730, AT3G59780, AT3G59926, AT3G60110, AT3G60440,
AT3G60450, AT3G60510, AT3G60520, AT3G61010, AT3G61080, AT3G61170, AT3G61320, AT3G61420, AT3G61571, AT3G61670, AT3G61690, AT3G61800, AT3G61810, AT3G61826, AT3G61827, AT3G62110, AT3G62270, AT3G62380, AT3G62630, AT3G62790, AT3G62970, AT3G63052, AT3G63233, AT3G63270, AT3G63450,
AT4G00305, AT4G00870, AT4G01180, AT4G01210, AT4G01575, AT4G01590, AT4G01593, AT4G01671, AT4G01700, AT4G01960, AT4G02055, AT4G02425, AT4G02450, AT4G02580, AT4G02620, AT4G02630, AT4G02920, AT4G02930, AT4G03030, AT4G03435, AT4G03460, AT4G05370, AT4G08330, AT4G08360, AT4G08450,
AT4G08540, AT4G09500, AT4G10910, AT4G11000, AT4G11270, AT4G11350, AT4G11440, AT4G11450, AT4G11560, AT4G11845, AT4G11876, AT4G12010, AT4G12382, AT4G12640, AT4G13040, AT4G13110, AT4G13160, AT4G13245, AT4G13505, AT4G13530, AT4G13580, AT4G13820, AT4G13990, AT4G14020, AT4G14230,
AT4G14250, AT4G14260, AT4G14270, AT4G14320, AT4G14330, AT4G14450, AT4G14720, AT4G14900, AT4G14990, AT4G15000, AT4G15080, AT4G15140, AT4G15160, AT4G15165, AT4G15420, AT4G15430, AT4G15450, AT4G15630, AT4G15740, AT4G15765, AT4G16140, AT4G16380, AT4G16430, AT4G16442, AT4G16447,
AT4G16465, AT4G16510, AT4G16610, AT4G16695, AT4G16750, AT4G16765, AT4G16980, AT4G17440, AT4G17453, AT4G17480, AT4G17540, AT4G17565, AT4G17650, AT4G17660, AT4G17720, AT4G17765, AT4G17800, AT4G17975, AT4G18060, AT4G18070, AT4G18580, AT4G18590, AT4G18630, AT4G18820, AT4G19010,
AT4G19140, AT4G19150, AT4G19160, AT4G19180, AT4G19200, AT4G19220, AT4G19360, AT4G19390, AT4G19410, AT4G19420, AT4G19460, AT4G19670, AT4G19865, AT4G19880, AT4G20006, AT4G20150, AT4G20480, AT4G20830, AT4G21215, AT4G21580, AT4G21910, AT4G21920, AT4G22110, AT4G22233, AT4G22285,
AT4G22290, AT4G22350, AT4G22360, AT4G22753, AT4G23040, AT4G23493, AT4G23720, AT4G23730, AT4G23860, AT4G23880, AT4G24030, AT4G24204, AT4G24231, AT4G24290, AT4G24340, AT4G24590, AT4G24600, AT4G24700, AT4G24750, AT4G24910, AT4G24920, AT4G24970, AT4G25170, AT4G25290, AT4G25300,
AT4G25433, AT4G25920, AT4G26190, AT4G26288, AT4G26370, AT4G26470, AT4G26860, AT4G26870, AT4G27280, AT4G27360, AT4G27450, AT4G27480, AT4G27560, AT4G27595, AT4G27610, AT4G27700, AT4G27810, AT4G27840, AT4G27875, AT4G27880, AT4G28150, AT4G28170, AT4G28290, AT4G28300, AT4G28480,
AT4G28706, AT4G28930, AT4G29000, AT4G29110, AT4G29680, AT4G29690, AT4G29890, AT4G29930, AT4G29950, AT4G30150, AT4G30180, AT4G30600, AT4G30620, AT4G30630, AT4G30830, AT4G31000, AT4G31150, AT4G31170, AT4G31180, AT4G31248, AT4G31290, AT4G31330, AT4G31660, AT4G31790, AT4G31880
